Organism: Oceanobacillus bengalensis. Proteins placed by automatic annotation (unreviewed entries).

Member: anhydro-N-acetylmuramic acid kinase (EC 2.7.1.170). Genes: anmK (D8M05_09315, A0A494Z141)
  1,6-anhydro-N-acetyl-beta-muramate + ATP + H2O = N-acetyl-D-muramate 6-phosphate + ADP + H(+) [RHEA:24952]

Pathway: 1,6-anhydro-N-acetylmuramate degradation (amino-sugar metabolism) in Oceanobacillus bengalensis.
